XMP biosynthesis via de novo pathway in Marinobacter segnicrescens

Class: Purine metabolism. Proteins placed by automatic annotation (unreviewed entries).

Sub-pathway: XMP from IMP
Step 1 of 1: IMP dehydrogenase (EC 1.1.1.205). Genes: guaB (SAMN04487962_11664, A0A1I0GA47)
  IMP + NAD(+) + H2O = XMP + NADH + H(+) [RHEA:11708]
